UDP-N-acetyl-D-glucosamine biosynthesis II

Organism: Daucus carota subsp. Sativus
Source: CarrotCyc enzyme list, placed on PMN pathways by enzyme name (computationally predicted pathway/genome database)

Identifier: UDPNACETYLGALSYN-PWY
Synonyms: UDP-N-acetylgalactosamine biosynthesis; hexosamine biosynthetic pathway
Pathway class: UDP-N-acetyl-D-glucosamine Biosynthesis
Evidence in the reference record: computational

Summary (from the reference record of this pathway):
General Information: UDP-N-acetyl-α-D-glucosamine (UDP-GlcNAc) plays an important role in protein and lipid glycosylation in eukaryotes. The glycans on cell surface glycoproteins are instrumental for cell-cell or cell-matrix interactions, although their exact function is poorly understood [PMID 8278542]. Asn (N)-linked glycans (N-glycans) are components of most membrane-associated and secreted proteins in eukaryotic cells. N-glycans are assembled by the initial step of the transfer of a synthesized dolichol-linked oligosaccharide precursor en bloc to a nascent polypeptide chain in the endoplasmic reticulum (see dolichyl-diphosphooligosaccharide biosynthesis) [PMID 17138701]. UDP-GlcNAc also involves the generation of glycosylphosphatidylinositol linkers for anchoring a variety of cell surface molecules to the plasma membrane. Glycosylphosphatidylinositol assembly initiates with the transfer of GlcNAc from UDP-GlcNAc to an L-1-phosphatidyl-inositol (see reaction an L-1-phosphatidyl-inositol + UDP-N-acetyl-α-D-glucosamine = a 6-(N-acetyl-α-D-glucosaminyl)-1-phosphatidyl-1D-myo-inositol + UDP + H+) [PMID 15772281], which is catalyzed by O-linked N-acetylglucosamine transferases (OGTs). OGT activity is required during gametogenesis and embryogenesis [PMID 12136030]. Generation of UDP-GlcNAc is possible by both de novo synthesis (this pathway) and salvage pathways, and the respective enzymes have been identified. In Arabidopsis, enzymes have been predicted to catalyze all the steps of this pathway, but their catalytic activities remain to be ascertained.

Reactions in order:
1. D-glucopyranose + ATP => D-glucopyranose 6-phosphate + ADP + H+ (EC 2.7.1.1, 2.7.1.2; GLUCOKIN-RXN)
   enzyme: hexokinase, encoded by DCAR_017932, DCAR_022962, DCAR_007586, DCAR_010230, DCAR_029969, DCAR_026354, DCAR_020096, DCAR_028657
2. α-D-glucose 6-phosphate <=> β-D-fructofuranose 6-phosphate (EC 5.3.1.9; PGLUCISOM-RXN)
   enzyme: glucose-6-phosphate isomerase, encoded by DCAR_009571, DCAR_020972
3. L-glutamine + β-D-fructofuranose 6-phosphate <=> L-glutamate + D-glucosamine 6-phosphate (EC 2.6.1.16; L-GLN-FRUCT-6-P-AMINOTRANS-RXN)
   no enzyme is linked to this step in the database
4. D-glucosamine 6-phosphate + acetyl-CoA => N-acetyl-D-glucosamine 6-phosphate + H+ + coenzyme A (EC 2.3.1.4; GLUCOSAMINEPNACETYLTRANS-RXN)
   enzyme: glucosamine-6-phosphate acetyltransferase, encoded by DCAR_007752, DCAR_013385
5. N-acetyl-D-glucosamine 6-phosphate => N-acetyl-α-D-glucosamine 1-phosphate (EC 5.4.2.3; PHOSACETYLGLUCOSAMINEMUT-RXN)
   enzyme: phosphoacetylglucosamine mutase, encoded by DCAR_005602
6. UTP + N-acetyl-α-D-glucosamine 1-phosphate + H+ => UDP-N-acetyl-α-D-glucosamine + diphosphate (EC 2.7.7.23; NAG1P-URIDYLTRANS-RXN)
   enzyme: N-acetylglucosamine-1-phosphate uridyltransferase, encoded by DCAR_003771

Genes (14): DCAR_017932, DCAR_022962, DCAR_007586, DCAR_010230, DCAR_029969, DCAR_026354, DCAR_020096, DCAR_028657, DCAR_009571, DCAR_020972, DCAR_007752, DCAR_013385, DCAR_005602, DCAR_003771
